Oxidoreductases: acting on CH or CH2 groups (EC 1.17) in the metabolic network rhea_LACPL of Lactiplantibacillus plantarum (strain ATCC BAA-793 / NCIMB 8826 / WCFS1) (Lactobacillus plantarum)

- 4-hydroxy-tetrahydrodipicolinate reductase: (2S,4S)-4-hydroxy-2,3,4,5-tetrahydrodipicolinate + NADH + H(+) <=> NAD(+) + (S)-2,3,4,5-tetrahydrodipicolinate + H2O [generic compartment 1]. Genes: dapB. EC 1.17.1.8
- 4-hydroxy-tetrahydrodipicolinate reductase: (2S,4S)-4-hydroxy-2,3,4,5-tetrahydrodipicolinate + NADPH + H(+) <=> NADP(+) + (S)-2,3,4,5-tetrahydrodipicolinate + H2O [generic compartment 1]. Genes: dapB. EC 1.17.1.8
